UMP biosynthesis via salvage pathway in Brenneria rubrifaciens

Class: Pyrimidine metabolism. Proteins placed by automatic annotation (unreviewed entries).

Sub-pathway: UMP from uridine
Step 1 of 1: uridine/cytidine kinase (EC 2.7.1.48). Genes: udk (EH207_05795, A0A4P8QXE7)
  uridine + ATP = UMP + ADP + H(+) [RHEA:16825]
  cytidine + ATP = CMP + ADP + H(+) [RHEA:24674]

Sub-pathway: uracil from uridine (phosphorylase route)
Step 1 of 1: uridine phosphorylase (EC 2.4.2.3); pyrimidine-nucleoside phosphorylase (EC 2.4.2.2). Genes: EH207_15260 (A0A4P8QW84)
  uridine + phosphate = alpha-D-ribose 1-phosphate + uracil [RHEA:24388]

Sub-pathway: UMP from uracil
Step 1 of 1: uracil phosphoribosyltransferase (EC 2.4.2.9). Genes: upp (EH207_05145, A0A4P8QM05)
  UMP + diphosphate = 5-phospho-alpha-D-ribose 1-diphosphate + uracil [RHEA:13017]
